A KEGG organism pathway
Organism: Lactiplantibacillus brownii (Prokaryotes > Bacteria > Bacilli > Lactiplantibacillus)
Projected from a reference pathway through KEGG orthologs, so not all of it need apply to this organism.
Only part of this genome's gene assignments is listed here.

[Reaction sequence 1]
1) 5-Phospho-alpha-D-ribose 1-diphosphate + L-Glutamine => 5-Phosphoribosylamine. 5-Phosphoribosylamine + Diphosphate + L-Glutamate <=> L-Glutamine + 5-Phospho-alpha-D-ribose 1-diphosphate + H2O (R01072, EC 2.4.2.14). Catalysed by amidophosphoribosyltransferase: purF (MH1LPH_21230).
2) 5-Phosphoribosylamine => 5'-Phosphoribosylglycinamide. ATP + 5-Phosphoribosylamine + Glycine <=> ADP + Orthophosphate + 5'-Phosphoribosylglycinamide (R04144, EC 6.3.4.13). Catalysed by phosphoribosylamine---glycine ligase: purD (MH1LPH_21190).
3) 5'-Phosphoribosylglycinamide => 5'-Phosphoribosyl-N-formylglycinamide. 10-Formyltetrahydrofolate + 5'-Phosphoribosylglycinamide <=> Tetrahydrofolate + 5'-Phosphoribosyl-N-formylglycinamide (R04325, EC 2.1.2.2). Catalysed by phosphoribosylglycinamide formyltransferase 1: purN (MH1LPH_21210).
4) 5'-Phosphoribosyl-N-formylglycinamide => 2-(Formamido)-N1-(5'-phosphoribosyl)acetamidine. ATP + 5'-Phosphoribosyl-N-formylglycinamide + L-Glutamine + H2O <=> ADP + Orthophosphate + 2-(Formamido)-N1-(5'-phosphoribosyl)acetamidine + L-Glutamate (R04463, EC 6.3.5.3). Catalysed by phosphoribosylformylglycinamidine synthase subunit PurS: purS (MH1LPH_21260); phosphoribosylformylglycinamidine synthase subunit PurQ / glutaminase: purQ (MH1LPH_21250); phosphoribosylformylglycinamidine synthase subunit PurL: purL (MH1LPH_21240).
5) 2-(Formamido)-N1-(5'-phosphoribosyl)acetamidine => Aminoimidazole ribotide. ATP + 2-(Formamido)-N1-(5'-phosphoribosyl)acetamidine <=> ADP + Orthophosphate + Aminoimidazole ribotide (R04208, EC 6.3.3.1). Catalysed by phosphoribosylformylglycinamidine cyclo-ligase: purM (MH1LPH_21220).
6) Aminoimidazole ribotide => 5-Carboxyamino-1-(5-phospho-D-ribosyl)imidazole. ATP + Aminoimidazole ribotide + HCO3- <=> ADP + Orthophosphate + 5-Carboxyamino-1-(5-phospho-D-ribosyl)imidazole (R07404, EC 6.3.4.18). Catalysed by 5-(carboxyamino)imidazole ribonucleotide synthase: purK2 (MH1LPH_09040), purK1 (MH1LPH_21280).
7) 5-Carboxyamino-1-(5-phospho-D-ribosyl)imidazole <=> 1-(5-Phospho-D-ribosyl)-5-amino-4-imidazolecarboxylate (R07405, EC 5.4.99.18). Catalysed by 5-(carboxyamino)imidazole ribonucleotide mutase: purE (MH1LPH_21290).
8) 1-(5-Phospho-D-ribosyl)-5-amino-4-imidazolecarboxylate <=> 1-(5'-Phosphoribosyl)-5-amino-4-(N-succinocarboxamide)-imidazole. ATP + 1-(5-Phospho-D-ribosyl)-5-amino-4-imidazolecarboxylate + L-Aspartate <=> ADP + Orthophosphate + 1-(5'-Phosphoribosyl)-5-amino-4-(N-succinocarboxamide)-imidazole (R04591, EC 6.3.2.6). Catalysed by phosphoribosylaminoimidazole-succinocarboxamide synthase: purC (MH1LPH_21270).
9) 1-(5'-Phosphoribosyl)-5-amino-4-(N-succinocarboxamide)-imidazole <=> 1-(5'-Phosphoribosyl)-5-amino-4-imidazolecarboxamide. 1-(5'-Phosphoribosyl)-5-amino-4-(N-succinocarboxamide)-imidazole <=> Fumarate + 1-(5'-Phosphoribosyl)-5-amino-4-imidazolecarboxamide (R04559, EC 4.3.2.2). Catalysed by adenylosuccinate lyase: purB (MH1LPH_25680).
10) 1-(5'-Phosphoribosyl)-5-amino-4-imidazolecarboxamide => 1-(5'-Phosphoribosyl)-5-formamido-4-imidazolecarboxamide. 10-Formyltetrahydrofolate + 1-(5'-Phosphoribosyl)-5-amino-4-imidazolecarboxamide <=> Tetrahydrofolate + 1-(5'-Phosphoribosyl)-5-formamido-4-imidazolecarboxamide (R04560, EC 2.1.2.3). Catalysed by phosphoribosylaminoimidazolecarboxamide formyltransferase / IMP cyclohydrolase: purH (MH1LPH_21200).
11) 1-(5'-Phosphoribosyl)-5-formamido-4-imidazolecarboxamide <=> IMP. IMP + H2O <=> 1-(5'-Phosphoribosyl)-5-formamido-4-imidazolecarboxamide (R01127, EC 3.5.4.10). Catalysed by phosphoribosylaminoimidazolecarboxamide formyltransferase / IMP cyclohydrolase: purH.

[Reaction sequence 2]
1) IMP => Xanthosine 5'-phosphate. IMP + NAD+ + H2O <=> Xanthosine 5'-phosphate + NADH + H+ (R01130, EC 1.1.1.205). Catalysed by IMP dehydrogenase: guaB (MH1LPH_25130).
2) Xanthosine 5'-phosphate => GMP. ATP + Xanthosine 5'-phosphate + Ammonia <=> AMP + Diphosphate + GMP (R01230, EC 6.3.5.2). Catalysed by GMP synthase (glutamine-hydrolysing): guaA (MH1LPH_07390). Alternatively: ATP + Xanthosine 5'-phosphate + L-Glutamine + H2O <=> AMP + Diphosphate + GMP + L-Glutamate (R01231, EC 6.3.5.2). Catalysed by GMP synthase (glutamine-hydrolysing): guaA.
3) GMP <=> GDP. ATP + GMP <=> ADP + GDP (R00332, EC 2.7.4.8). Catalysed by guanylate kinase: gmk2 (MH1LPH_06890), gmk (MH1LPH_12610).
4) GDP <=> GTP. ATP + GDP <=> ADP + GTP (R00330, EC 2.7.4.6). Catalysed by nucleoside-diphosphate kinase: ndk (MH1LPH_02170).

[Reaction sequence 3]
1) IMP => N6-(1,2-Dicarboxyethyl)-AMP. GTP + IMP + L-Aspartate <=> GDP + Orthophosphate + N6-(1,2-Dicarboxyethyl)-AMP (R01135, EC 6.3.4.4). Catalysed by adenylosuccinate synthase: purA (MH1LPH_25690).
2) N6-(1,2-Dicarboxyethyl)-AMP => AMP. N6-(1,2-Dicarboxyethyl)-AMP <=> Fumarate + AMP (R01083, EC 4.3.2.2). Catalysed by adenylosuccinate lyase: purB.
3) AMP <=> ADP. ATP + AMP <=> 2 ADP (R00127, EC 2.7.4.3). Catalysed by adenylate kinase: adk (MH1LPH_08520).
4) ADP <=> ATP. ATP + NDP <=> ADP + Nucleoside triphosphate (R00331, EC 2.7.4.6). Catalysed by nucleoside-diphosphate kinase: ndk.

[Reaction sequence 4]
1) ADP => dADP. dADP + Thioredoxin disulfide + H2O <=> Thioredoxin + ADP (R02017, EC 1.17.4.1). Catalysed by ribonucleoside-diphosphate reductase alpha chain: nrdE_1 (MH1LPH_05160), nrdE_2 (MH1LPH_28290); ribonucleoside-diphosphate reductase beta chain: nrdF_1 (MH1LPH_05150), nrdF_2 (MH1LPH_28300), nrdF_3 (MH1LPH_28310).
2) dADP <=> dATP. ATP + dADP <=> ADP + dATP (R01137, EC 2.7.4.6). Catalysed by nucleoside-diphosphate kinase: ndk.
3) New starting compound: GDP => dGDP. dGDP + Thioredoxin disulfide + H2O <=> GDP + Thioredoxin (R02019, EC 1.17.4.1). Catalysed by ribonucleoside-diphosphate reductase alpha chain: nrdE_1, nrdE_2; ribonucleoside-diphosphate reductase beta chain: nrdF_1, nrdF_2, nrdF_3.
4) dGDP <=> dGTP. ATP + dGDP <=> ADP + dGTP (R01857, EC 2.7.4.6). Catalysed by nucleoside-diphosphate kinase: ndk.
5) New starting compound: CDP => dCDP. dCDP + Thioredoxin disulfide + H2O <=> Thioredoxin + CDP (R02024, EC 1.17.4.1). Catalysed by ribonucleoside-diphosphate reductase alpha chain: nrdE_1, nrdE_2; ribonucleoside-diphosphate reductase beta chain: nrdF_1, nrdF_2, nrdF_3.
6) dCDP => dCTP. ATP + dCDP <=> ADP + dCTP (R02326, EC 2.7.4.6). Catalysed by nucleoside-diphosphate kinase: ndk.
7) New starting compound: UDP => dUDP. dUDP + Thioredoxin disulfide + H2O <=> Thioredoxin + UDP (R02018, EC 1.17.4.1). Catalysed by ribonucleoside-diphosphate reductase alpha chain: nrdE_1, nrdE_2; ribonucleoside-diphosphate reductase beta chain: nrdF_1, nrdF_2, nrdF_3.
8) dUDP => dUTP. ATP + dUDP <=> ADP + dUTP (R02331, EC 2.7.4.6). Catalysed by nucleoside-diphosphate kinase: ndk.

[Further reactions]
  D-Ribose 5-phosphate => 5-Phospho-alpha-D-ribose 1-diphosphate. ATP + D-Ribose 5-phosphate <=> AMP + 5-Phospho-alpha-D-ribose 1-diphosphate (R01049, EC 2.7.6.1). Catalysed by ribose-phosphate pyrophosphokinase: prs1 (MH1LPH_03890), prs2 (MH1LPH_16020).
  1-(5'-Phosphoribosyl)-5-amino-4-imidazolecarboxamide <=> 5-Amino-4-imidazolecarboxyamide. 1-(5'-Phosphoribosyl)-5-amino-4-imidazolecarboxamide + Diphosphate <=> 5-Amino-4-imidazolecarboxyamide + 5-Phospho-alpha-D-ribose 1-diphosphate (R04378, EC 2.4.2.7). Catalysed by adenine phosphoribosyltransferase: apt (MH1LPH_15480).
  Adenine => Hypoxanthine. Adenine + H2O <=> Hypoxanthine + Ammonia (R01244, EC 3.5.4.2). Catalysed by adenine deaminase: ade (MH1LPH_26110).
  Hypoxanthine => IMP. IMP + Diphosphate <=> Hypoxanthine + 5-Phospho-alpha-D-ribose 1-diphosphate (R01132, EC 2.4.2.8). Catalysed by hypoxanthine phosphoribosyltransferase: hprT (MH1LPH_04300).
  dAMP <=> dADP. ATP + dAMP <=> ADP + dADP (R01547, EC 2.7.4.3). Catalysed by adenylate kinase: adk.
  AMP <=> Adenine. AMP + Diphosphate <=> Adenine + 5-Phospho-alpha-D-ribose 1-diphosphate (R00190, EC 2.4.2.7). Catalysed by adenine phosphoribosyltransferase: apt.
  Xanthine => Xanthosine 5'-phosphate. Xanthosine 5'-phosphate + Diphosphate <=> Xanthine + 5-Phospho-alpha-D-ribose 1-diphosphate (R02142, EC 2.4.2.22, 2.4.2.8). Catalysed by hypoxanthine phosphoribosyltransferase: hprT; xanthine phosphoribosyltransferase: xpt (MH1LPH_09020).
  3',5'-Cyclic AMP => AMP. 3',5'-Cyclic AMP + H2O <=> AMP (R00191, EC 3.1.4.17). Catalysed by 3',5'-cyclic-nucleotide phosphodiesterase: MH1LPH_25560.
  ATP => dATP. ATP + Formate <=> dATP + CO2 + H2O (R11634, EC 1.1.98.6). Catalysed by ribonucleoside-triphosphate reductase (formate): nrdD (MH1LPH_23420).
  GMP => IMP. IMP + Ammonia + NADP+ <=> GMP + NADPH + H+ (R01134, EC 1.7.1.7). Catalysed by GMP reductase: guaC (MH1LPH_25700).
  Guanine => GMP. GMP + Diphosphate <=> Guanine + 5-Phospho-alpha-D-ribose 1-diphosphate (R01229, EC 2.4.2.22, 2.4.2.8). Catalysed by hypoxanthine phosphoribosyltransferase: hprT; xanthine phosphoribosyltransferase: xpt.
  dGMP <=> dGDP. ATP + dGMP <=> ADP + dGDP (R02090, EC 2.7.4.8). Catalysed by guanylate kinase: gmk2, gmk.
  N6-Succino-2-amino-2'-deoxyadenylate => dZMP. N6-Succino-2-amino-2'-deoxyadenylate <=> dZMP + Fumarate (R12851, EC 4.3.2.2). Catalysed by adenylosuccinate lyase: purB.
  dZMP => dZDP. dZMP + ATP <=> dZDP + ADP (R12852, EC 2.7.4.8). Catalysed by guanylate kinase: gmk2, gmk.
  dZDP => dZTP. dZDP + ATP <=> dZTP + ADP (R12853, EC 2.7.4.6). Catalysed by nucleoside-diphosphate kinase: ndk.
  GTP => Guanosine 3'-diphosphate 5'-triphosphate. ATP + GTP <=> AMP + Guanosine 3'-diphosphate 5'-triphosphate (R00429, EC 2.7.6.5). Catalysed by GTP diphosphokinase / guanosine-3',5'-bis(diphosphate) 3'-diphosphatase: relA (MH1LPH_14830).
  Guanosine 3'-diphosphate 5'-triphosphate <=> Guanosine 3',5'-bis(diphosphate). Guanosine 3'-diphosphate 5'-triphosphate + H2O <=> Guanosine 3',5'-bis(diphosphate) + Orthophosphate (R03409, EC 3.6.1.11, 3.6.1.40). Catalysed by exopolyphosphatase / guanosine-5'-triphosphate,3'-diphosphate pyrophosphatase: ppx1 (MH1LPH_03670), ppx2 (MH1LPH_06570), ppx3 (MH1LPH_06590).
  Guanosine 3',5'-bis(diphosphate) <=> GDP. Guanosine 3',5'-bis(diphosphate) + H2O <=> GDP + Diphosphate (R00336, EC 3.1.7.2). Catalysed by GTP diphosphokinase / guanosine-3',5'-bis(diphosphate) 3'-diphosphatase: relA.
  3',5'-Cyclic GMP => GMP. 3',5'-Cyclic GMP + H2O <=> GMP (R01234, EC 3.1.4.17). Catalysed by 3',5'-cyclic-nucleotide phosphodiesterase: MH1LPH_25560.
  GTP => dGTP. GTP + Formate <=> dGTP + CO2 + H2O (R11633, EC 1.1.98.6). Catalysed by ribonucleoside-triphosphate reductase (formate): nrdD.
  IDP <=> ITP. ATP + IDP <=> ADP + ITP (R00722, EC 2.7.4.6). Catalysed by nucleoside-diphosphate kinase: ndk.
  alpha-D-Ribose 1-phosphate <=> D-Ribose 5-phosphate (R01057, EC 5.4.2.2). Catalysed by phosphoglucomutase: pgm (MH1LPH_05780).
  dIDP <=> dITP. ATP + dIDP <=> ADP + dITP (R03530, EC 2.7.4.6). Catalysed by nucleoside-diphosphate kinase: ndk.
  Sulfate => Adenylyl sulfate. ATP + Sulfate <=> Diphosphate + Adenylyl sulfate (R00529, EC 2.7.7.4). Catalysed by sulfate adenylyltransferase: sat (MH1LPH_11370).
  Adenylyl sulfate => 3'-Phosphoadenylyl sulfate. ATP + Adenylyl sulfate <=> ADP + 3'-Phosphoadenylyl sulfate (R00509, EC 2.7.1.25). Catalysed by adenylylsulfate kinase: cysC (MH1LPH_11380).

This pathway is Purine metabolism - Lactiplantibacillus brownii.
KEGG pathway lbs00230
Class: Metabolism > Nucleotide metabolism

[Modules complete in this genome]
  De novo purine biosynthesis, PRPP + glutamine => IMP (M00048)
  Adenine ribonucleotide biosynthesis, IMP => ADP,ATP (M00049)
  Guanine ribonucleotide biosynthesis, IMP => GDP,GTP (M00050)
  Deoxyribonucleotide biosynthesis, ADP/GDP/CDP/UDP => dATP/dGTP/dCTP/dUTP (M00053)
  PRPP biosynthesis, ribose-5P => PRPP (M00005)
